Pathway: RNA polymerase - Pseudoalteromonas agarivorans
KEGG pathway paga03020
Organism: Pseudoalteromonas agarivorans (Prokaryotes > Bacteria > other Gammaproteobacteria > Pseudoalteromonas)
Derived from the reference map by orthology, which does not show that the pathway is active here.
Class: Genetic Information Processing > Transcription

Genes:
- rpoA (PAGA_a3629): DNA-directed RNA polymerase subunit alpha [K03040; EC 2.7.7.6]
- rpoB (PAGA_a0297): DNA-directed RNA polymerase subunit beta [K03043; EC 2.7.7.6]
- rpoC (PAGA_a0298): DNA-directed RNA polymerase subunit beta' [K03046; EC 2.7.7.6]
